Organism: Flavobacterium noncentrifugens. Proteins placed by automatic annotation (unreviewed entries).

Sub-pathway: N-formimidoyl-L-glutamate from L-histidine
Step 1 of 3: histidine ammonia-lyase (EC 4.3.1.3). Genes: SAMN04487935_2804 (A0A1G8ZYY0)
  L-histidine = trans-urocanate + NH4(+) [RHEA:21232]
Step 2 of 3: urocanate hydratase (EC 4.2.1.49). Genes: SAMN04487935_0053 (A0A1G8RD69)
  4-imidazolone-5-propanoate = trans-urocanate + H2O [RHEA:13101]
Step 3 of 3: imidazolonepropionase (EC 3.5.2.7). Genes: hutI (SAMN04487935_1521, A0A1G8VTV1)
  4-imidazolone-5-propanoate + H2O = N-formimidoyl-L-glutamate [RHEA:23660]

Pathway: L-histidine degradation into L-glutamate (amino-acid degradation) in Flavobacterium noncentrifugens.
